3,4-dihydroxybenzoate biosynthesis in Vibrio xiamenensis

Class: Aromatic compound metabolism. Proteins placed by automatic annotation (unreviewed entries).

Sub-pathway: 3,4-dihydroxybenzoate from 3-dehydroquinate
Step 2 of 2: 3-dehydroshikimate dehydratase (EC 4.2.1.118). Genes: SAMN04488136_12970 (A0A1G8FB75)
  3-dehydroshikimate = 3,4-dihydroxybenzoate + H2O [RHEA:24848]
